One subsystem of 2079482.3 (emmamglass/ProbioticsAndWomensHealth), a genome-scale metabolic model of Corynebacterium neomassiliense: 46 reactions and 57 genes.
The model file names no subsystems; reactions are grouped by the subsystem or pathway that their identifiers have in BiGG, VMH, KEGG or MetaCyc, so a group may be only a fragment of its pathway.
Gene identifiers with a prefix, such as mor:MOC_1963, appear to be sequence matches in KEGG and can belong to other species.

1. (Z)-3-ureidoacrylate-peracid amidohydrolase, EC 3.5.1.-, 3.5.1.110
   (2Z)-3-(carbamoylamino)prop-2-eneperoxoic acid + H2O ⇌ (2Z)-3-aminoprop-2-eneperoxoic acid + Carbamate + H+  (cytosol)
   Genes: mor:MOC_1963

2. Ureidoacrylate Amidohydrolase, EC 3.5.1.110
   (2Z)-3-(carbamoylamino)prop-2-enoate + H2O → (2Z)-3-aminoprop-2-enoate + H+ + Carbamate  (cytosol)
   Genes: mor:MOC_1963

3. 5-Methylcytosine aminohydrolase, EC 3.5.4.1
   5-Methylcytosine + H2O + H+ ⇌ Thymine + NH3  (cytosol)
   Genes: sfa:Sfla_2548 or cva:CVAR_2648

4. OPRT, EC 2.4.2.10
   Orotidylic acid + PPi + H+ ⇌ PRPP + Orotate  (cytosol)
   Genes: cva:CVAR_0395

5. UMP diphosphorylase, EC 2.4.2.9
   Uracil + PRPP → PPi + H+ + UMP  (cytosol)
   Genes: cva:CVAR_2215 or cva:CVAR_1510

6. Ump Kinase, EC 2.7.4.14, 2.7.4.22, 2.7.4.4
   ATP + H+ + UMP ⇌ ADP + UDP  (cytosol)
   Genes: cva:CVAR_1281 or cva:CVAR_1701

7. Rxnqt-4150, EC 3.1.3.5
   H2O + UMP → Uridine + Phosphate  (cytosol)
   Genes: bana:BARAN1_0251 or bln:Blon_2163

8. Cytidine Deaminase, EC 3.5.4.5
   H2O + H+ + Cytidine ⇌ NH3 + Uridine  (cytosol)
   Genes: dau:Daud_2046

9. (S)-dihydroorotate:quinone oxidoreductase, EC 1.3.5.2
   S-Dihydroorotate + Chinone ⇌ Orotate + Quinol  (cytosol)
   Genes: cva:CVAR_1448

10. ATP:UDP phosphotransferase, EC 2.7.4.6
   UDP + ATP ⇌ UTP + ADP  (cytosol)
   Genes: cva:CVAR_0918

11. CTP aminohydrolase, EC 3.5.4.13
   H2O + CTP + H+ ⇌ NH3 + UTP  (cytosol)
   Genes: cter:A606_01310

12. CTP synthase, EC 6.3.4.2
   H2O + ATP + L-Glutamine + UTP → ADP + Phosphate + L-Glutamate + CTP + 2 H+  (cytosol)
   Genes: cter:A606_05180

13. ATP:CDP phosphotransferase, EC 2.7.4.6
   CDP + ATP ⇌ CTP + ADP  (cytosol)
   Genes: cva:CVAR_0918

14. Utp:Ammonia Ligase (Adp-Forming), EC 6.3.4.2
   ATP + NH3 + UTP → ADP + Phosphate + CTP + 2 H+  (cytosol)
   Genes: cter:A606_05180

15. Atp:2'-Deoxy-5-Hydroxymethylcytidine-5'-Diphosphate Phosphotransferase, EC 2.7.4.6
   2'-Deoxy-5-hydroxymethylcytidine-5'-diphosphate + ATP ⇌ 2'-Deoxy-5-hydroxymethylcytidine-5'-triphosphate + ADP  (cytosol)
   Genes: cva:CVAR_0918

16. CARBPSYN-RXN, EC 6.3.5.5
   H2O + 2 ATP + L-Glutamine + H2CO3 → 2 ADP + Phosphate + L-Glutamate + 2 H+ + Carbamoylphosphate  (cytosol)
   Genes: haxi:HAALTHF_04080n or cva:CVAR_1506 or cter:A606_05940

17. ASPCARBTRANS-RXN, EC 2.1.3.2
   L-Aspartate + Carbamoylphosphate → Phosphate + H+ + N-Carbamoyl-L-aspartate  (cytosol)
   Genes: cter:A606_05950

18. Dihydroorotase, EC 3.5.2.3
   N-Carbamoyl-L-aspartate + H+ ⇌ H2O + S-Dihydroorotate  (cytosol)
   Genes: cva:CVAR_1508

19. P1,P4-Bis(5'-Uridyl)-Tetraphosphate Uridylohydrolase, EC 3.6.1.17
   UppppU + H2O → UTP + H+ + UMP  (cytosol)
   Genes: tth:TT_C1859

20. Beta-ureidopropionase, EC 3.5.1.6
   3-Ureidopropanoate + H2O + 2 H+ → CO2 + NH3 + beta-Alanine  (cytosol)
   Genes: cfi:Celf_0072 or cgy:CGLY_10620 or cter:A606_03940

21. 3-Ureidoisobutyrate amidohydrolase, EC 3.5.1.6
   3-Ureidoisobutyrate + H2O + 2 H+ → L-3-Amino-isobutyrate + CO2 + NH3  (cytosol)
   Genes: cfi:Celf_0072 or cgy:CGLY_10620 or cter:A606_03940

22. Cytidylate Kinase, EC 2.7.4.14, 2.7.4.25
   ATP + CMP + H+ ⇌ ADP + CDP  (cytosol)
   Genes: cva:CVAR_1281

23. 2'-Deoxycytidine diphosphate:oxidized-thioredoxin 2'-oxidoreductase, EC 1.17.4.1
   CDP + trdrd ⇌ H2O + dCDP + trdox  (cytosol)
   Genes: cva:CVAR_0722 or cva:CVAR_0720 or cgy:CGLY_12400 or cva:CVAR_0218 or cva:CVAR_0850 or pml:ATP_00187 or cva:CVAR_0222 or mkr:MKOR_38700 or pzi:CWO85_01355

24. Dcdp Phosphotransferase, EC 2.7.4.6
   dCDP + ATP ⇌ dCTP + ADP  (cytosol)
   Genes: cva:CVAR_0918

25. Dctp Deaminase, EC 3.5.4.13
   H2O + H+ + dCTP ⇌ NH3 + dUTP  (cytosol)
   Genes: cter:A606_01310

26. Dudp Phosphotransferase, EC 2.7.4.6
   dUDP + ATP ⇌ dUTP + ADP  (cytosol)
   Genes: cva:CVAR_0918

27. Dutp Pyrophosphatase, EC 3.6.1.19, 3.6.1.23
   H2O + dUTP → dUMP + PPi + 2 H+  (cytosol)
   Genes: cter:A606_06260 or cst:CLOST_0588 or cter:A606_03260 or cva:CVAR_0847 or cva:CVAR_2014

28. 5,10-Methylenetetrahydrofolate:dUMP C-methyltransferase, EC 2.1.1.45
   5-10-Methylenetetrahydrofolate + dUMP → dTMP + Dihydrofolate  (cytosol)
   Genes: cter:A606_02895

29. 5,10-Methylenetetrahydrofolate,Nadph:Dump C-Methyltransferase, EC 2.1.1.148
   5-10-Methylenetetrahydrofolate + dUMP + FADH2 ⇌ FAD + Tetrahydrofolate + dTMP  (cytosol)
   Genes: cter:A606_06540 or cva:CVAR_0854

30. 5'-nucleotidase (dTMP), EC 3.1.3.35, 3.1.3.5
   H2O + dTMP → Thymidine + Phosphate  (cytosol)
   Genes: bana:BARAN1_0251 or bln:Blon_2163

31. Thymidylate Kinase, EC 2.7.4.12, 2.7.4.13, 2.7.4.9
   ATP + H+ + dTMP ⇌ ADP + dTDP  (cytosol)
   Genes: fri:FraEuI1c_0317 or cva:CVAR_2173

32. Dtdp Phosphotransferase, EC 2.7.4.6
   dTDP + ATP ⇌ TTP + ADP  (cytosol)
   Genes: cva:CVAR_0918

33. 5'-Nucleotidase (Dump), EC 3.1.3.5
   H2O + dUMP → Phosphate + Deoxyuridine  (cytosol)
   Genes: bana:BARAN1_0251 or bln:Blon_2163

34. deoxyuridine:orthophosphate 2-deoxy-D-ribosyltransferase, EC 2.4.2.1, 2.4.2.23, 2.4.2.3
   Deoxyuridine + Phosphate ⇌ Uracil + deoxyribose-1-phosphate  (cytosol)
   Genes: cva:CVAR_2212 or hum:DVJ78_05270

35. Deoxycytidine aminohydrolase, EC 3.5.4.14, 3.5.4.5
   H2O + H+ + Deoxycytidine ⇌ NH3 + Deoxyuridine  (cytosol)
   Genes: dau:Daud_2046

36. ATP:deoxyuridine 5'-phosphotransferase, EC 2.7.1.21
   ATP + Deoxyuridine ⇌ ADP + H+ + dUMP  (cytosol)

37. ATP:dUMP phosphotransferase, EC 2.7.4.4, 2.7.4.9
   ATP + H+ + dUMP ⇌ ADP + dUDP  (cytosol)
   Genes: fri:FraEuI1c_0317 or cva:CVAR_2173

38. 2'-Deoxyuridine 5'-diphosphate:oxidized-thioredoxin, EC 1.17.4.1
   UDP + trdrd ⇌ H2O + dUDP + trdox  (cytosol)
   Genes: cva:CVAR_0722 or cva:CVAR_0720 or cgy:CGLY_12400 or cva:CVAR_0218 or cva:CVAR_0850 or pml:ATP_00187 or cva:CVAR_0222 or mkr:MKOR_38700 or pzi:CWO85_01355

39. Thioredoxin Reductase (Nadph), EC 1.6.4.5, 1.8.1.9
   trdox + NADPH + H+ ⇌ trdrd + NADP  (cytosol)
   Genes: als:DJ013_04245 or gbr:Gbro_0798 or mjl:Mjls_5689 or acti:UA75_19430 or req:REQ_25220 or cter:A606_11890

40. Cytidylate Kinase, EC 2.7.4.14, 2.7.4.25
   dCMP + ATP + H+ ⇌ ADP + dCDP  (cytosol)
   Genes: cva:CVAR_1281

41. 3-Hydroxypropionate:Nadp+ Oxidoreductase, EC 1.1.1.-, 1.1.1.298
   Hydracrylic acid + NADP ⇌ NADPH + H+ + 3-Oxopropanoate  (cytosol)
   Genes: strn:SNAG_0426 or gba:J421_2815 or ncn:BZZ01_16380 or bdc:DOE51_05960

42. 5'-Nucleotidase (Dcmp), EC 3.1.3.-, 3.1.3.5
   H2O + dCMP → Deoxycytidine + Phosphate  (cytosol)
   Genes: bana:BARAN1_0251 or bln:Blon_2163

43. Cytidine-5'-Monophosphate Phosphohydrolase, EC 3.1.3.5, 3.1.3.91
   H2O + CMP → Cytidine + Phosphate  (cytosol)
   Genes: bana:BARAN1_0251 or bln:Blon_2163

44. Cytidine-5'-Monophosphate Phosphoribohydrolase, EC 3.2.2.10
   H2O + CMP ⇌ Cytosine + alpha-D-Ribose 5-phosphate  (cytosol)
   Genes: prr:AT705_21860

45. Cytosine aminohydrolase, EC 3.5.4.1
   Cytosine + H2O + H+ → Uracil + NH3  (cytosol)
   Genes: sfa:Sfla_2548 or cva:CVAR_2648

46. ODCase, EC 4.1.1.23
   H+ + Orotidylic acid → CO2 + UMP  (cytosol)
   Genes: cter:A606_05930

Subsystem: Pyrimidine metabolism